Dafachronic acid biosynthesis in Strongyloides venezuelensis

Class: Steroid hormone biosynthesis. Proteins placed by automatic annotation (unreviewed entries).

Member: cholesterol 7-desaturase (EC 1.14.19.21). Genes: A0A0K0G4B4
  cholesterol + NADH + O2 + H(+) = 7-dehydrocholesterol + NAD(+) + 2 H2O [RHEA:51644]
  cholesterol + NADPH + O2 + H(+) = 7-dehydrocholesterol + NADP(+) + 2 H2O [RHEA:45024]
